Nucleotide excision repair - Francisella hispaniensis 3523
KEGG pathway fcn03420
Organism: Francisella hispaniensis 3523 (Prokaryotes > Bacteria > other Gammaproteobacteria > Francisella)
Projected from a reference pathway through KEGG orthologs, so not all of it need apply to this organism.
Class: Genetic Information Processing > Replication and repair

Nucleotide excision repair (NER) is a mechanism to recognize and repair bulky DNA damage caused by compounds, environmental carcinogens, and exposure to UV-light. In humans hereditary defects in the NER pathway are linked to at least three diseases: xeroderma pigmentosum (XP), Cockayne syndrome (CS), and trichothiodystrophy (TTD). The repair of damaged DNA involves at least 30 polypeptides within two different sub-pathways of NER known as transcription-coupled repair (TCR-NER) and global genome repair (GGR-NER). TCR refers to the expedited repair of lesions located in the actively transcribed strand of genes by RNA polymerase II (RNAP II). In GGR-NER the first step of damage recognition involves XPC-hHR23B complex together with XPE complex (in prokaryotes, uvrAB complex). The following steps of GGR-NER and TCR-NER are similar.

Genes
FN3523_1160: Transcription-repair coupling factor [K03723; EC 5.6.2.4]
FN3523_0615: Excinuclease ABC subunit A [K03701]
FN3523_1220: Excinuclease ABC subunit B [K03702]
FN3523_0631: Excinuclease ABC subunit C [K03703]
FN3523_1099: ATP-dependent DNA helicase UvrD/PcrA/Rep family, Francisella type [K03657; EC 5.6.2.4]
FN3523_1658: ATP-dependent DNA helicase UvrD/PcrA [K03657; EC 5.6.2.4]
FN3523_1668: DNA polymerase I [K02335; EC 2.7.7.7]
FN3523_1414: DNA ligase [K01972; EC 6.5.1.2]
